One subsystem of EMBL GEMs Deinococcus maricopensis DSM 21211, a genome-scale metabolic model of Deinococcus maricopensis DSM 21211: 3 reactions and 3 genes.
The model file names no subsystems; reactions are grouped by the subsystem or pathway that their identifiers have in BiGG, VMH, KEGG or MetaCyc, so a group may be only a fragment of its pathway.

1. 5 carboxymethyl 2 hydroxymuconate delta isomerase, EC 5.3.3.10
   5-Carboxymethyl-2-hydroxymuconate => 5-Carboxy-2-oxohept-3-enedioate  (cytosol)

2. 2-hydroxyhepta-2,4-diene-1,7-dioate isomerase
   2-Hydroxyhepta-2-4-dienedioate <=> 2-Oxohept-3-ene-1,7-dioate  (cytosol)
   Genes: WP_013557032.1 or WP_013557444.1

3. 2-oxo-hept-3-ene-1,7-dioate hydratase, EC 4.2.1.-
   H2O + 2-Oxohept-3-ene-1,7-dioate => 2,4-Dihydroxyhept-2-enedioate  (cytosol)
   Genes: WP_013557037.1

Subsystem: Tyrosine metabolism